Organism: Propionibacterium cyclohexanicum. Proteins placed by automatic annotation (unreviewed entries).

Sub-pathway: IMP from hypoxanthine
Step 1 of 1: hypoxanthine phosphoribosyltransferase (EC 2.4.2.8). Genes: SAMN05443377_10967 (A0A1H9RUK6)
  GMP + diphosphate = guanine + 5-phospho-alpha-D-ribose 1-diphosphate [RHEA:25424]
  IMP + diphosphate = hypoxanthine + 5-phospho-alpha-D-ribose 1-diphosphate [RHEA:17973]

Pathway: IMP biosynthesis via salvage pathway (purine metabolism) in Propionibacterium cyclohexanicum.
